# Butanoate metabolism - Kingella oralis
KEGG pathway koa00650
Organism: Kingella oralis (Prokaryotes > Bacteria > Betaproteobacteria > Kingella)
The steps and any description are KEGG's general ones. This genome's genes are matched to them by orthology.
Only part of this genome's gene assignments is listed here.
Class: Metabolism > Carbohydrate metabolism

[Reactions]
  Pyruvate => (S)-2-Acetolactate. (S)-2-Acetolactate + CO2 <=> 2 Pyruvate (R00226, EC 2.2.1.6). Catalysed by acetolactate synthase I/II/III large subunit: ilvB (H3L93_04980); acetolactate synthase I/III small subunit: ilvN (H3L93_04975).
  (R)-Acetoin <=> (R,R)-Butane-2,3-diol. (R,R)-Butane-2,3-diol + NAD+ <=> (R)-Acetoin + NADH + H+ (R02946, EC 1.1.1.4). Catalysed by meso-butanediol dehydrogenase / (S,S)-butanediol dehydrogenase / diacetyl reductase: H3L93_02670.
  Diacetyl => (R)-Acetoin. (R)-Acetoin + NAD+ <=> Diacetyl + NADH + H+ (R02855, EC 1.1.1.303). Catalysed by meso-butanediol dehydrogenase / (S,S)-butanediol dehydrogenase / diacetyl reductase: H3L93_02670.
  Diacetyl => (S)-Acetoin. Diacetyl + NADH + H+ <=> (S)-Acetoin + NAD+ (R09078, EC 1.1.1.304). Catalysed by meso-butanediol dehydrogenase / (S,S)-butanediol dehydrogenase / diacetyl reductase: H3L93_02670.
  (S)-Acetoin <=> (S,S)-Butane-2,3-diol. (S,S)-Butane-2,3-diol + NAD+ <=> (S)-Acetoin + NADH + H+ (R03707, EC 1.1.1.76). Catalysed by meso-butanediol dehydrogenase / (S,S)-butanediol dehydrogenase / diacetyl reductase: H3L93_02670.
  meso-2,3-Butanediol <=> (R)-Acetoin. meso-2,3-Butanediol + NAD+ <=> (R)-Acetoin + NADH + H+ (R10505, EC 1.1.1.-). Catalysed by meso-butanediol dehydrogenase / (S,S)-butanediol dehydrogenase / diacetyl reductase: H3L93_02670.
